Murein Recycling in Sphingomonas pituitosa NBRC 102491
Subsystem of EMBL GEMs Sphingomonas pituitosa NBRC 102491, a genome-scale metabolic model of Sphingomonas pituitosa NBRC 102491. It holds 25 reactions and 19 genes.
The model file names no subsystems; reactions are grouped by the subsystem or pathway that their identifiers have in BiGG, VMH, KEGG or MetaCyc, so a group may be only a fragment of its pathway.

- H2O + Three disacharide linked murein units (tetrapeptide crosslinked tetrapeptide (A2pm->D-ala) & tetrapeptide corsslinked tetrapeptide (A2pm->D-ala)) (middle of chain) → Three disacharide linked murein units (tetrapeptide crosslinked tetrapeptide (A2pm->D-ala), one uncrosslinked tetrapaptide) (middle of chain) in the periplasm. Murein D,D-endopeptidase (murein4px4px4p) (periplasm), no gene assigned.
- Three disacharide linked murein units (tetrapeptide crosslinked tetrapeptide (A2pm->D-ala), one uncrosslinked tetrapaptide) (middle of chain) → N-Acetyl-D-glucosamine(anhydrous)N-Acetylmuramyl-tetrapeptide + Two disacharide linked murein units, tetrapeptide corsslinked tetrapeptide (A2pm->D-ala) (middle of chain) in the periplasm. Murein lytic transglycosylase (murein4px4p4p) (periplasm), encoded by WP_066717923.1 or WP_066718900.1 or WP_066722522.1 or WP_084253403.1 or WP_084253415.1.
- N-Acetyl-D-glucosamine(anhydrous)N-Acetylmuramyl-tetrapeptide + H2O → L-alanine-D-glutamate-meso-2,6-diaminoheptanedioate-D-alanine + N-Acetyl-D-glucosamine(anhydrous)N-Acetylmuramic acid in the periplasm. N-Acetyl-D-glucosamine(anhydrous)N-Acetylmuramyl-tetrapeptide amidase (periplasm), encoded by WP_084253350.1.
- ATP [cytosol] + H2O [cytosol] + L-alanine-D-glutamate-meso-2,6-diaminoheptanedioate-D-alanine [periplasm] → L-alanine-D-glutamate-meso-2,6-diaminoheptanedioate-D-alanine [cytosol] + ADP [cytosol] + H+ [cytosol] + Phosphate [cytosol]. Tetrapeptide (LalaDgluMdapDala) transport via ABC system (periplasm), no gene assigned.
- L-alanine-D-glutamate-meso-2,6-diaminoheptanedioate-D-alanine + H2O → L-alanine-D-glutamate-meso-2,6-diaminoheptanedioate + D-Alanine in the cytosol. Tetrapeptide L,D-carboxypeptidase, encoded by WP_066725933.1.
- L-alanine-D-glutamate-meso-2,6-diaminoheptanedioate + ATP + UDP-N-acetylmuramate → ADP + H+ + Phosphate + UDP-N-acetylmuramoyl-L-alanyl-D-gamma-glutamyl-meso-2,6-diaminopimelate in the cytosol. UDP-N-acetylmuramate:L-alanyl-gamma-D-glutamyl-meso-diaminopimelate ligase, no gene assigned.
- N-Acetyl-D-glucosamine(anhydrous)N-Acetylmuramic acid [periplasm] + H+ [periplasm] → N-Acetyl-D-glucosamine(anhydrous)N-Acetylmuramic acid [cytosol] + H+ [cytosol]. GlcNAc-anhMurNAc transport in via proton symport (periplasm), encoded by WP_084253221.1.
- N-Acetyl-D-glucosamine(anhydrous)N-Acetylmuramic acid + H2O → N-Acetyl-D-glucosamine + 1,6-anhydrous-N-Acetylmuramate in the cytosol. N-Acetyl-D-glucosamine(anhydrous)N-Acetylmuramyl beta -1,4-N-acetylglucosaminidase, encoded by WP_066720441.1 or WP_066722996.1.
- N-Acetyl-D-glucosamine + ATP → N-Acetyl-D-glucosamine 6-phosphate + ADP + H+ in the cytosol. N-acetylglucosamine kinase (EC 2.7.1.59), no gene assigned.
- 1,6-anhydrous-N-Acetylmuramate + ATP + H2O → N-acetylmuramate 6-phosphate + ADP + H+ in the cytosol. 1,6-anhydrous-N-Acetylmuramate kinase, no gene assigned.
- N-Acetyl-D-glucosamine(anhydrous)N-Acetylmuramyl-tetrapeptide [periplasm] + H+ [periplasm] → N-Acetyl-D-glucosamine(anhydrous)N-Acetylmuramyl-tetrapeptide [cytosol] + H+ [cytosol]. GlcNAc-anhMurNAc tetrapeptide transport in via proton symport (periplasm), encoded by WP_084253221.1.
- N-Acetyl-D-glucosamine(anhydrous)N-Acetylmuramyl-tetrapeptide + H2O → L-alanine-D-glutamate-meso-2,6-diaminoheptanedioate-D-alanine + N-Acetyl-D-glucosamine(anhydrous)N-Acetylmuramic acid in the cytosol. N-Acetyl-D-glucosamine(anhydrous)N-Acetylmuramyl-tetrapeptide amidase, encoded by WP_066720384.1.
- N-Acetyl-D-glucosamine(anhydrous)N-Acetylmuramyl-tetrapeptide + H2O → D-Alanine + N-Acetyl-D-glucosamine(anhydrous)N-Acetylmuramyl-tripeptide in the cytosol. N-Acetyl-D-glucosamine(anhydrous)N-Acetylmuramyl-tetrapeptide L,D-carboxypeptidase, encoded by WP_066725933.1.
- N-Acetyl-D-glucosamine(anhydrous)N-Acetylmuramyl-tripeptide + H2O → L-alanine-D-glutamate-meso-2,6-diaminoheptanedioate + N-Acetyl-D-glucosamine(anhydrous)N-Acetylmuramic acid in the cytosol. N-Acetyl-D-glucosamine(anhydrous)N-Acetylmuramyl-tripeptide amidase, encoded by WP_066720384.1.
- N-Acetyl-D-glucosamine(anhydrous)N-Acetylmuramyl-tripeptide + H2O → N-Acetyl-D-glucosamine + 1,6-anhydrous-N-Acetylmuramyl-tripeptide in the cytosol. N-Acetyl-D-glucosamine(anhydrous)N-Acetylmuramyl-tripeptide beta -1,4-N-acetylglucosaminidase, encoded by WP_066720441.1 or WP_066722996.1.
- 1,6-anhydrous-N-Acetylmuramyl-tripeptide + H2O → L-alanine-D-glutamate-meso-2,6-diaminoheptanedioate + 1,6-anhydrous-N-Acetylmuramate in the cytosol. Anhydrous-N-Acetylmuramyl-tripeptide amidase, encoded by WP_066720384.1.
- N-Acetyl-D-glucosamine(anhydrous)N-Acetylmuramyl-tetrapeptide + H2O → N-Acetyl-D-glucosamine + 1,6-anhydrous-N-Acetylmuramyl-tetrapeptide in the cytosol. N-Acetyl-D-glucosamine(anhydrous)N-Acetylmuramyl-tetrapeptide beta -1,4-N-acetylglucosaminidase, encoded by WP_066720441.1 or WP_066722996.1.
- 1,6-anhydrous-N-Acetylmuramyl-tetrapeptide + H2O → L-alanine-D-glutamate-meso-2,6-diaminoheptanedioate-D-alanine + 1,6-anhydrous-N-Acetylmuramate in the cytosol. Anhydrous-N-Acetylmuramyl-tetrapeptide amidase, encoded by WP_066720384.1.
- 1,6-anhydrous-N-Acetylmuramyl-tetrapeptide + H2O → D-Alanine + 1,6-anhydrous-N-Acetylmuramyl-tripeptide in the cytosol. Anhydrous-N-Acetylmuramyl-tetrapeptide L,D-carboxypeptidase, encoded by WP_066725933.1.
- H2O + Two disacharide linked murein units, tetrapeptide corsslinked tetrapeptide (A2pm->D-ala) (middle of chain) → Two linked disacharide tetrapeptide murein units (uncrosslinked, middle of chain) in the periplasm. Murein D,D-endopeptidase (murein4px4p) (periplasm), no gene assigned.
- Two linked disacharide tetrapeptide murein units (uncrosslinked, middle of chain) → 2 N-Acetyl-D-glucosamine(anhydrous)N-Acetylmuramyl-tetrapeptide in the periplasm. Murein lytic transglycosylase (murein4p4p) (periplasm), encoded by WP_066717923.1 or WP_066718900.1 or WP_066722522.1 or WP_084253403.1 or WP_084253415.1.
- H2O + Two disacharide linked murein units, pentapeptide corsslinked tripeptide (A2pm->A2pm) (middle of chain) → Two linked disacharide pentapeptide and tripeptide murein units (uncrosslinked, middle of chain) in the periplasm. Murein L,D-endopeptidase (murein5px3p) (periplasm), encoded by WP_066717652.1 or WP_066718264.1 or WP_066720301.1 or WP_066721277.1 or WP_066722741.1 or WP_066726508.1 or WP_066726913.1 or WP_084253379.1.
- Two linked disacharide tetrapeptide and tripeptide murein units (uncrosslinked, middle of chain) → N-Acetyl-D-glucosamine(anhydrous)N-Acetylmuramyl-tripeptide + N-Acetyl-D-glucosamine(anhydrous)N-Acetylmuramyl-tetrapeptide in the periplasm. Murein lytic transglycosylase (murein4p3p) (periplasm), encoded by WP_066717923.1 or WP_066718900.1 or WP_066722522.1 or WP_084253403.1 or WP_084253415.1.
- N-Acetyl-D-glucosamine(anhydrous)N-Acetylmuramyl-tripeptide [periplasm] + H+ [periplasm] → N-Acetyl-D-glucosamine(anhydrous)N-Acetylmuramyl-tripeptide [cytosol] + H+ [cytosol]. GlcNAc-anhMurNAc tripeptide transport in via proton symport (periplasm), encoded by WP_084253221.1.
- Two linked disacharide tripeptide murein units (uncrosslinked, middle of chain) → 2 N-Acetyl-D-glucosamine(anhydrous)N-Acetylmuramyl-tripeptide in the periplasm. Murein lytic transglycosylase (murein3p3p) (periplasm), encoded by WP_066717923.1 or WP_066718900.1 or WP_066722522.1 or WP_084253403.1 or WP_084253415.1.

Genes: WP_066725933.1, WP_066720384.1, WP_066720441.1, WP_066722996.1, WP_084253221.1, WP_084253350.1, WP_066717652.1, WP_066718264.1, WP_066720301.1, WP_066721277.1, WP_066722741.1, WP_066726508.1, WP_066726913.1, WP_084253379.1, WP_066717923.1, WP_066718900.1, WP_066722522.1, WP_084253403.1, WP_084253415.1